A KEGG organism pathway
Organism: Granulosicoccus antarcticus (Prokaryotes > Bacteria > other Gammaproteobacteria > Granulosicoccus)
Derived from the reference map by orthology, which does not show that the pathway is active here.

Reaction sequence 1:
Step 1: D-Fructose 6-phosphate => D-Glucosamine 6-phosphate. L-Glutamine + D-Fructose 6-phosphate <=> L-Glutamate + D-Glucosamine 6-phosphate (R00768, EC 2.6.1.16). Catalysed by glutamine---fructose-6-phosphate transaminase (isomerizing): glmS_2 (IMCC3135_18210), glmS_3 (IMCC3135_26820), glmS_4 (IMCC3135_33465).
Step 2: D-Glucosamine 6-phosphate <=> alpha-D-Glucosamine 1-phosphate. alpha-D-Glucosamine 1-phosphate <=> D-Glucosamine 6-phosphate (R02060, EC 5.4.2.10). Catalysed by phosphoglucosamine mutase: glmM_2 (IMCC3135_11045).
Step 3: alpha-D-Glucosamine 1-phosphate => N-Acetyl-alpha-D-glucosamine 1-phosphate. Acetyl-CoA + alpha-D-Glucosamine 1-phosphate <=> CoA + N-Acetyl-alpha-D-glucosamine 1-phosphate (R05332, EC 2.3.1.157). Catalysed by bifunctional UDP-N-acetylglucosamine pyrophosphorylase / glucosamine-1-phosphate N-acetyltransferase: glmU (IMCC3135_33470).
Step 4: N-Acetyl-alpha-D-glucosamine 1-phosphate => UDP-N-acetyl-alpha-D-glucosamine. UTP + N-Acetyl-alpha-D-glucosamine 1-phosphate <=> Diphosphate + UDP-N-acetyl-alpha-D-glucosamine (R00416, EC 2.7.7.23). Catalysed by bifunctional UDP-N-acetylglucosamine pyrophosphorylase / glucosamine-1-phosphate N-acetyltransferase: glmU.
Step 5: UDP-N-acetyl-alpha-D-glucosamine => UDP-N-acetyl-3-(1-carboxyvinyl)-D-glucosamine. Phosphoenolpyruvate + UDP-N-acetyl-alpha-D-glucosamine <=> UDP-N-acetyl-3-(1-carboxyvinyl)-D-glucosamine + Orthophosphate (R00660, EC 2.5.1.7). Catalysed by UDP-N-acetylglucosamine 1-carboxyvinyltransferase: murA (IMCC3135_29305).
Step 6: UDP-N-acetyl-3-(1-carboxyvinyl)-D-glucosamine => UDP-N-acetylmuramate. UDP-N-acetylmuramate + NAD+ <=> UDP-N-acetyl-3-(1-carboxyvinyl)-D-glucosamine + NADH + H+ (R03191, EC 1.3.1.98). Catalysed by UDP-N-acetylmuramate dehydrogenase: murB (IMCC3135_22295). Alternatively: UDP-N-acetylmuramate + NADP+ <=> UDP-N-acetyl-3-(1-carboxyvinyl)-D-glucosamine + NADPH + H+ (R03192, EC 1.3.1.98). Catalysed by UDP-N-acetylmuramate dehydrogenase: murB.

Reaction sequence 2:
Step 1: alpha-D-Glucose => alpha-D-Glucose 6-phosphate. ATP + alpha-D-Glucose <=> ADP + alpha-D-Glucose 6-phosphate (R01786, EC 2.7.1.2). Catalysed by glucokinase: glk (IMCC3135_11925).
Step 2: alpha-D-Glucose 6-phosphate <=> D-Glucose 1-phosphate. D-Glucose 1-phosphate <=> alpha-D-Glucose 6-phosphate (R00959, EC 5.4.2.2). Catalysed by phosphoglucomutase: pgm (IMCC3135_11175); phosphomannomutase / phosphoglucomutase: algC (IMCC3135_32945).
Step 3: D-Glucose 1-phosphate <=> UDP-glucose. UTP + D-Glucose 1-phosphate <=> Diphosphate + UDP-glucose (R00289, EC 2.7.7.9). Catalysed by UTP--glucose-1-phosphate uridylyltransferase: gtaB_2 (IMCC3135_24990).

Reaction sequence 3:
Step 1: alpha-D-Galactose => alpha-D-Galactose 1-phosphate. ATP + alpha-D-Galactose <=> ADP + alpha-D-Galactose 1-phosphate (R01092, EC 2.7.1.6). Catalysed by galactokinase: galK_1 (IMCC3135_05875), galK_2 (IMCC3135_27805).
Step 2: alpha-D-Galactose 1-phosphate <=> UDP-alpha-D-galactose. UDP-glucose + alpha-D-Galactose 1-phosphate <=> D-Glucose 1-phosphate + UDP-alpha-D-galactose (R00955, EC 2.7.7.12). Catalysed by UDPglucose--hexose-1-phosphate uridylyltransferase: galT (IMCC3135_27810).

Reaction sequence 4:
Step 1: UDP-glucose => UDP-glucuronate. UDP-glucose + H2O + 2 NAD+ <=> UDP-glucuronate + 2 NADH + 2 H+ (R00286, EC 1.1.1.22). Catalysed by UDPglucose 6-dehydrogenase: rkpK (IMCC3135_22285).
Step 2: UDP-glucuronate <=> UDP-D-galacturonate (R01385, EC 5.1.3.6). Catalysed by UDP-glucuronate 4-epimerase: wbgU (IMCC3135_24575).

Further reactions:
- 1,6-Anhydro-N-acetyl-beta-muramate => N-Acetylmuramic acid 6-phosphate. ATP + 1,6-Anhydro-N-acetyl-beta-muramate + H2O <=> ADP + N-Acetylmuramic acid 6-phosphate (R12755, EC 2.7.1.170). Catalysed by anhydro-N-acetylmuramic acid kinase: anmK (IMCC3135_14755).
- UDP-glucuronate => UDP-D-xylose. UDP-glucuronate <=> UDP-D-xylose + CO2 (R01384, EC 4.1.1.35). Catalysed by UDP-glucuronate decarboxylase: IMCC3135_07625.
- N-Acetyl-D-glucosamine => N-Acetyl-D-glucosamine 6-phosphate. ATP + N-Acetyl-D-glucosamine <=> ADP + N-Acetyl-D-glucosamine 6-phosphate (R01201, EC 2.7.1.59). Catalysed by N-acetylglucosamine kinase: nagK_2 (IMCC3135_21780).
- D-Mannose 6-phosphate <=> D-Mannose 1-phosphate (R01818, EC 5.4.2.8). Catalysed by phosphomannomutase: glmM_1 (IMCC3135_03890); phosphomannomutase / phosphoglucomutase: algC.
- UDP-glucose <=> UDP-alpha-D-galactose (R00291, EC 5.1.3.2). Catalysed by UDP-glucose 4-epimerase: galE_1 (IMCC3135_02225), galE_2 (IMCC3135_12255), galE_3 (IMCC3135_31835).
- D-Glucosamine 6-phosphate => D-Fructose 6-phosphate. D-Glucosamine 6-phosphate + H2O <=> D-Fructose 6-phosphate + Ammonia (R00765, EC 3.5.99.6). Catalysed by glucosamine-6-phosphate deaminase: nagB_1 (IMCC3135_01320), nagB_2 (IMCC3135_13915).
- UDP-N-acetyl-alpha-D-glucosamine <=> UDP-N-acetyl-D-mannosamine (R00420, EC 5.1.3.14). Catalysed by UDP-N-acetylglucosamine 2-epimerase (non-hydrolysing): wecB (IMCC3135_22235).
- N-Acetyl-D-glucosamine 6-phosphate => D-Glucosamine 6-phosphate. N-Acetyl-D-glucosamine 6-phosphate + H2O <=> D-Glucosamine 6-phosphate + Acetate (R02059, EC 3.5.1.25). Catalysed by N-acetylglucosamine-6-phosphate deacetylase: nagA_1 (IMCC3135_01350), nagA_2 (IMCC3135_13925).
- D-Glucosamine => D-Glucosamine 6-phosphate. ATP + D-Glucosamine <=> ADP + D-Glucosamine 6-phosphate (R01961, EC 2.7.1.8). Catalysed by glucosamine kinase: gspK_1 (IMCC3135_01345).
- Chitobiose => N-Acetyl-D-glucosamine. Chitobiose + H2O <=> 2 N-Acetyl-D-glucosamine (R00022, EC 3.2.1.52). Catalysed by hexosaminidase: chb (IMCC3135_25455).
- N-Acetylmuramic acid 6-phosphate <=> N-Acetyl-D-glucosamine 6-phosphate. (R)-Lactate + N-Acetyl-D-glucosamine 6-phosphate <=> N-Acetylmuramic acid 6-phosphate + H2O (R08555, EC 4.2.1.126). Catalysed by N-acetylmuramic acid 6-phosphate etherase: murQ (IMCC3135_01355).
- alpha-D-Glucose 6-phosphate <=> beta-D-Fructose 6-phosphate (R02740, EC 5.3.1.9). Catalysed by glucose-6-phosphate isomerase: pgi (IMCC3135_25975).
- alpha-D-Glucose 6-phosphate <=> D-Fructose 6-phosphate (R13199, EC 5.3.1.9). Catalysed by glucose-6-phosphate isomerase: pgi.
- D-Glucose 1-phosphate <=> ADP-glucose. ATP + D-Glucose 1-phosphate <=> Diphosphate + ADP-glucose (R00948, EC 2.7.7.27). Catalysed by glucose-1-phosphate adenylyltransferase: glgC_1 (IMCC3135_03615), glgC_2 (IMCC3135_12225), glgC_3 (IMCC3135_17955).
- D-Glucose 1-phosphate <=> CDP-glucose. CTP + D-Glucose 1-phosphate <=> Diphosphate + CDP-glucose (R00956, EC 2.7.7.33). Catalysed by glucose-1-phosphate cytidylyltransferase: rfbF (IMCC3135_26270).
- D-Glucose 1-phosphate => dTDP-glucose. dTTP + D-Glucose 1-phosphate <=> Diphosphate + dTDP-glucose (R02328, EC 2.7.7.24). Catalysed by glucose-1-phosphate thymidylyltransferase: rfbA (IMCC3135_07865).
- D-Fructose => D-Fructose 6-phosphate. ATP + D-Fructose <=> ADP + D-Fructose 6-phosphate (R00760, EC 2.7.1.4). Catalysed by fructokinase: kdgK_2 (IMCC3135_12185).

The pathway described above: Amino sugar and nucleotide sugar metabolism - Granulosicoccus antarcticus
KEGG pathway gai00520
Class: Metabolism > Glycan biosynthesis and metabolism

Modules complete in this genome:
- UDP-Glc biosynthesis, Glc => UDP-Glc (M00549)
- UDP-Gal biosynthesis, Gal => UDP-Gal (M00554)
- UDP-GlcNAc biosynthesis, prokaryotes, Fru-6P => UDP-GlcNAc (M00909)
- UDP-MurNAc biosynthesis, Fru-6P => UDP-MurNAc (M00995)
- UDP-GlcA/GalA biosynthesis, UDP-Glc => UDP-GlcA => UDP-GalA (M00999)
